Gut microbiome atlas model msp_1166: Tryptophan metabolism
Organism: unclassified Clostridiales 1 (metagenomic species pangenome msp_1166)
6 reactions.
The model file names no subsystems; reactions are grouped by the subsystem or pathway that their identifiers have in BiGG, VMH, KEGG or MetaCyc, so a group may be only a fragment of its pathway.

reaction | equation | compartment | EC | gene rule | PMID
rxn00479: L-Tryptophan:oxygen 2-oxidoreductase(decarboxylating) | O2 + L-Tryptophan -> H2O + CO2 + Indole-3-acetamide | cytosol | 1.13.12.3 | - | -
rxn02222: Indole-3-acetamide amidohydrolase | H2O + Indole-3-acetamide -> NH3 + Indoleacetate | cytosol | 3.5.1.4 | - | -
rxn02219: 3-Indoleacetonitrile aminohydrolase | 2 H2O + 3-Indoleacetonitrile <-> NH3 + Indoleacetate | cytosol | 3.5.5.1 | - | -
rxn00729: N-Formylanthranilate amidohydrolase | H2O + Formylanthranilate <-> Formate + H+ + Anthranilate | cytosol | 3.5.1.9 | - | -
rxn01437: N-Formyl-L-kynurenine amidohydrolase | H2O + N-Formylkynurenine <-> Formate + H+ + L-Kynurenine | cytosol | 3.5.1.9 | - | -
rxn03362: Aryl-formylamine amidohydrolase | H2O + 5-Hydroxy-N-formylkynurenine <-> Formate + H+ + 5-Hydroxykynurenine | cytosol | 3.5.1.9 | - | -